Cationic antimicrobial peptide (CAMP) resistance - Mycovorax composti
KEGG pathway cbam01503
Organism: Mycovorax composti (Prokaryotes > Bacteria > Bacteroidota > Mycovorax)
Projected from a reference pathway through KEGG orthologs, so not all of it need apply to this organism.
Only part of this genome's gene assignments is listed here.
Class: Human Diseases > Drug resistance: antimicrobial

## Interactions and regulation (reference wiring, genes placed by orthology)
Key: -> activation, -| inhibition, => induced expression, =| repressed expression, --- binding, -+- dissociation, ..> indirect effect, -/- lost interaction, ... state change.
bepE_1 group (bepE_1, mdtC_2, bepG, bepE_2) --- PIECOFPK_00284 [tolC]
lpxA -> KDO2-lipid A

## Genes
lpxA (PIECOFPK_00743): (GenBank) Acyl-[acyl-carrier-protein]--UDP-N-acetylglucosamine O-acyltransferase [K00677; EC 2.3.1.129]
PIECOFPK_00284: hypothetical protein [K12340]
bepE_1 (PIECOFPK_00057): multidrug efflux pump [K18138]
mdtC_2 (PIECOFPK_00339): multidrug efflux pump [K18138]
bepG (PIECOFPK_00447): multidrug efflux pump [K18138]
bepE_2 (PIECOFPK_02201): multidrug efflux pump [K18138]
